A KEGG organism pathway
Organism: Allofrancisella inopinata (Prokaryotes > Bacteria > other Gammaproteobacteria > Allofrancisella)
The steps and any description are KEGG's general ones. This genome's genes are matched to them by orthology.

[Reaction sequence 1]
(1) L-Glutamate => gamma-L-Glutamyl-L-cysteine. ATP + L-Glutamate + L-Cysteine <=> ADP + Orthophosphate + gamma-L-Glutamyl-L-cysteine (R00894, EC 6.3.2.2). Catalysed by glutamate---cysteine ligase: gshA (E4K63_06990).
(2) gamma-L-Glutamyl-L-cysteine => Glutathione. ATP + gamma-L-Glutamyl-L-cysteine + Glycine <=> ADP + Orthophosphate + Glutathione (R00497, EC 6.3.2.3). Catalysed by glutathione synthase: gshB (E4K63_04335).

[Further reactions]
* 5-Oxoproline => L-Glutamate. ATP + 5-Oxoproline + 2 H2O <=> ADP + Orthophosphate + L-Glutamate (R00251, EC 3.5.2.9). Catalysed by 5-oxoprolinase (ATP-hydrolysing) subunit B: E4K63_07930.
* NADPH + Glutathione disulfide => NADP+ + Glutathione. 2 Glutathione + NADP+ <=> Glutathione disulfide + NADPH + H+ (R00115, EC 1.8.1.7). Catalysed by glutathione reductase (NADPH): gorA (E4K63_04490).
* Glutathione => Glutathione disulfide. Hydrogen peroxide + 2 Glutathione <=> Glutathione disulfide + 2 H2O (R00274, EC 1.11.1.9). Catalysed by glutathione peroxidase: E4K63_04005.
* Cys-Gly => Glycine + L-Cysteine. Cys-Gly + H2O <=> L-Cysteine + Glycine (R00899, EC 3.4.11.1). Catalysed by leucyl aminopeptidase: E4K63_04040, E4K63_05370.
* R-S-Cysteinylglycine => S-Substituted L-cysteine + Glycine. R-S-Cysteinylglycine + H2O <=> S-Substituted L-cysteine + Glycine (R04951, EC 3.4.11.1). Catalysed by leucyl aminopeptidase: E4K63_04040, E4K63_05370.
* NADP+ => NADPH. Isocitrate + NADP+ <=> 2-Oxoglutarate + CO2 + NADPH + H+ (R00267, EC 1.1.1.42). Catalysed by isocitrate dehydrogenase: E4K63_02135.

The pathway described above: Glutathione metabolism - Allofrancisella inopinata
KEGG pathway aii00480
Class: Metabolism > Metabolism of other amino acids

[Modules complete in this genome]
* Glutathione biosynthesis, glutamate => glutathione (M00118)
